A KEGG organism pathway
Organism: Actinomyces weissii (Prokaryotes > Bacteria > Actinomycetota > Actinomyces)
The steps and any description are KEGG's general ones. This genome's genes are matched to them by orthology.

Reaction sequence 1:
Step 1: L-Aspartate => 4-Phospho-L-aspartate. ATP + L-Aspartate <=> ADP + 4-Phospho-L-aspartate (R00480, EC 2.7.2.4). Catalysed by aspartate kinase: JG540_09495.
Step 2: 4-Phospho-L-aspartate => L-Aspartate 4-semialdehyde. L-Aspartate 4-semialdehyde + Orthophosphate + NADP+ <=> 4-Phospho-L-aspartate + NADPH + H+ (R02291, EC 1.2.1.11). Catalysed by aspartate-semialdehyde dehydrogenase: JG540_09490.
Step 3: L-Aspartate 4-semialdehyde <=> L-Homoserine. L-Homoserine + NAD+ <=> L-Aspartate 4-semialdehyde + NADH + H+ (R01773, EC 1.1.1.3). Catalysed by homoserine dehydrogenase: JG540_07745. Alternatively: L-Homoserine + NADP+ <=> L-Aspartate 4-semialdehyde + NADPH + H+ (R01775, EC 1.1.1.3). Catalysed by homoserine dehydrogenase: JG540_07745.
Step 4: L-Homoserine => O-Phospho-L-homoserine. ATP + L-Homoserine <=> ADP + O-Phospho-L-homoserine (R01771, EC 2.7.1.39). Catalysed by homoserine kinase: JG540_07740.
Step 5: O-Phospho-L-homoserine => L-Threonine. O-Phospho-L-homoserine + H2O <=> L-Threonine + Orthophosphate (R01466, EC 4.2.3.1). Catalysed by threonine synthase: JG540_10150.

Reaction sequence 2:
Step 1: 3-Phospho-D-glycerate <=> 3-Phosphonooxypyruvate. 3-Phospho-D-glycerate + NAD+ <=> 3-Phosphonooxypyruvate + NADH + H+ (R01513, EC 1.1.1.95). Catalysed by D-3-phosphoglycerate dehydrogenase / 2-oxoglutarate reductase: JG540_00190.
Step 2: 3-Phosphonooxypyruvate <=> O-Phospho-L-serine. O-Phospho-L-serine + 2-Oxoglutarate <=> 3-Phosphonooxypyruvate + L-Glutamate (R04173, EC 2.6.1.52). Catalysed by phosphoserine aminotransferase: serC (JG540_00185).
Step 3: O-Phospho-L-serine => L-Serine. O-Phospho-L-serine + H2O <=> L-Serine + Orthophosphate (R00582, EC 3.1.3.3). Catalysed by phosphoserine phosphatase: serB (JG540_06045).

Further reactions:
- Glycine <=> L-Serine. 5,10-Methylenetetrahydrofolate + Glycine + H2O <=> Tetrahydrofolate + L-Serine (R00945, EC 2.1.2.1). Catalysed by glycine hydroxymethyltransferase: JG540_03050.
- L-Serine => Pyruvate. L-Serine <=> Pyruvate + Ammonia (R00220, EC 4.3.1.17, 4.3.1.19). Catalysed by L-serine dehydratase: JG540_00305; threonine dehydratase: ilvA (JG540_08745).
- Dihydrolipoylprotein => Lipoylprotein. Dihydrolipoylprotein + NAD+ <=> Lipoylprotein + NADH + H+ (R03815, EC 1.8.1.4). Catalysed by dihydrolipoyl dehydrogenase: lpdA (JG540_04740).
- Glycine => Guanidinoacetate. L-Arginine + Glycine <=> L-Ornithine + Guanidinoacetate (R00565, EC 2.1.4.1). Catalysed by glycine amidinotransferase: JG540_09270.
- L-Threonine => 2-Oxobutanoate. L-Threonine <=> 2-Oxobutanoate + Ammonia (R00996, EC 4.3.1.19). Catalysed by threonine dehydratase: ilvA.
- L-Serine => L-Tryptophan. L-Serine + Indoleglycerol phosphate <=> L-Tryptophan + D-Glyceraldehyde 3-phosphate + H2O (R02722, EC 4.2.1.20). Catalysed by tryptophan synthase beta chain: trpB (JG540_06615).
- D-Glycerate => 2-Phospho-D-glycerate. D-Glycerate + ATP <=> 2-Phospho-D-glycerate + ADP (R08572, EC 2.7.1.165). Catalysed by glycerate 2-kinase: JG540_04510.
- 2-Phospho-D-glycerate <=> 3-Phospho-D-glycerate (R01518, EC 5.4.2.11). Catalysed by 2,3-bisphosphoglycerate-dependent phosphoglycerate mutase: JG540_09215.

Name of this pathway: Glycine, serine and threonine metabolism - Actinomyces weissii
KEGG pathway awe00260
Class: Metabolism > Amino acid metabolism

Serine is derived from 3-phospho-D-glycerate, an intermediate of glycolysis, and glycine is derived from serine. Threonine is an essential amino acid, which animals cannot synthesize. In bacteria and plants, threonine is derived from aspartate.

Modules complete in this genome:
- Serine biosynthesis, glycerate-3P => serine (M00020)
- Threonine biosynthesis, aspartate => homoserine => threonine (M00018)
